Heme biosynthesis in Castellaniella defragrans 65Phen

Genome GCF_000612685.1 (Betaproteobacteria); 13 of 14 orthologous groups present.

- GlnS, Glutamyl-tRNA synthetase (COG0008; EC 6.1.1.17): BN940_RS01405 (WP_084330440.1, 333 aa), BN940_RS17110 (WP_043685045.1, 473 aa)
- HemA, Glutamyl-tRNA reductase (COG0373; EC 1.2.1.70): BN940_RS02890 (WP_043679966.1, 425 aa)
- HemL, Glutamate-1-semialdehyde aminotransferase (COG0001; EC 5.4.3.8): BN940_RS17230 (WP_043685097.1, 425 aa)
- HemB, Delta-aminolevulinic acid dehydratase (porphobilinogen synthase) (COG0113; EC 4.2.1.24): BN940_RS01750 (WP_043679502.1, 338 aa)
- HemC, Porphobilinogen deaminase (COG0181; EC 2.5.1.61): BN940_RS09170 (WP_043682362.1, 316 aa)
- HemD, Uroporphyrinogen-III synthase (COG1587; EC 4.2.1.75): BN940_RS09175 (WP_043682364.1, 254 aa)
- HemE, Uroporphyrinogen-III decarboxylase (COG0407; EC 4.1.1.37): BN940_RS14350 (WP_052355897.1, 312 aa), BN940_RS17470 (WP_043685186.1, 356 aa)
- HemF, Coproporphyrinogen III oxidase, oxygen-dependent (COG0408; EC 1.3.3.3): BN940_RS11780 (WP_043683287.1, 300 aa)
- HemN, Coproporphyrinogen III oxidase, SAM-dependent (COG0635; EC 1.3.98.3): BN940_RS07495 (WP_084330567.1, 476 aa), BN940_RS10095 (WP_242404316.1, 403 aa)
- HemY, Protoporphyrinogen IX oxidase (COG1232; EC 1.3.3.4): BN940_RS13580 (WP_043683906.1, 438 aa)
- HemJ, Protoporphyrinogen oxidase HemJ (COG1981; EC 1.3.99.-): BN940_RS05505 (WP_043681011.1, 138 aa)
- HemH, Protoheme ferro-lyase (ferrochelatase) (COG0276; EC 4.99.1.1): BN940_RS06340 (WP_043681238.1, 348 aa)
- CysG2, Siroheme synthase (precorrin-2 oxidase/ferrochelatase domain) (COG1648; EC 1.3.1.76): BN940_RS04515 (WP_052355604.1, 483 aa), BN940_RS17610 (WP_052356000.1, 315 aa)
Not found in this genome: FldA (COG0716)
